Arginine biosynthesis - Neisseria meningitidis M01-240355 (serogroup B)
KEGG pathway nms00220
Organism: Neisseria meningitidis M01-240355 (serogroup B) (Prokaryotes > Bacteria > Betaproteobacteria > Neisseria)
Genes are placed on KEGG's reference pathway by orthology. The organism may not use every step.
Class: Metabolism > Amino acid metabolism

[Ornithine biosynthesis, glutamate => ornithine (module M00028, complete in this genome)]
Step 1: L-Glutamate => N-Acetyl-L-glutamate. Acetyl-CoA + L-Glutamate <=> CoA + N-Acetyl-L-glutamate (R00259, EC 2.3.1.1). Catalysed by glutamate N-acetyltransferase / amino-acid N-acetyltransferase: argJ (NMBM01240355_1934); amino-acid N-acetyltransferase: argA (NMBM01240355_1806).
Step 2: N-Acetyl-L-glutamate => N-Acetyl-L-glutamate 5-phosphate. ATP + N-Acetyl-L-glutamate <=> ADP + N-Acetyl-L-glutamate 5-phosphate (R02649, EC 2.7.2.8). Catalysed by acetylglutamate kinase: NMBM01240355_1045.
Step 3: N-Acetyl-L-glutamate 5-phosphate => N-Acetyl-L-glutamate 5-semialdehyde. N-Acetyl-L-glutamate 5-semialdehyde + Orthophosphate + NADP+ <=> N-Acetyl-L-glutamate 5-phosphate + NADPH + H+ (R03443, EC 1.2.1.38). Catalysed by N-acetyl-gamma-glutamyl-phosphate reductase: argC (NMBM01240355_1712).
Step 4: N-Acetyl-L-glutamate 5-semialdehyde => N-Acetylornithine. N-Acetylornithine + 2-Oxoglutarate <=> N-Acetyl-L-glutamate 5-semialdehyde + L-Glutamate (R02283, EC 2.6.1.11). Catalysed by acetylornithine/N-succinyldiaminopimelate aminotransferase: NMBM01240355_1305.
Step 5: N-Acetylornithine <=> L-Ornithine. N-Acetylornithine + L-Glutamate <=> L-Ornithine + N-Acetyl-L-glutamate (R02282, EC 2.3.1.35). Catalysed by glutamate N-acetyltransferase / amino-acid N-acetyltransferase: argJ.

[Arginine biosynthesis, ornithine => arginine (module M00844, complete in this genome)]
Step 1: Carbamoyl phosphate + L-Ornithine => L-Citrulline. Carbamoyl phosphate + L-Ornithine <=> Orthophosphate + L-Citrulline (R01398, EC 2.1.3.3). Catalysed by ornithine carbamoyltransferase: argF (NMBM01240355_1485).
Step 2: L-Citrulline + L-Aspartate => N-(L-Arginino)succinate. ATP + L-Citrulline + L-Aspartate <=> AMP + Diphosphate + N-(L-Arginino)succinate (R01954, EC 6.3.4.5). Catalysed by argininosuccinate synthase: argG (NMBM01240355_2067).
Step 3: N-(L-Arginino)succinate => L-Arginine + Fumarate. N-(L-Arginino)succinate <=> Fumarate + L-Arginine (R01086, EC 4.3.2.1). Catalysed by argininosuccinate lyase: argH (NMBM01240355_0638).

[Ornithine-ammonia cycle (module M00978, partly present)]
Step 1: Ammonia => L-Glutamine. ATP + L-Glutamate + Ammonia <=> ADP + Orthophosphate + L-Glutamine (R00253, EC 6.3.1.2). Catalysed by glutamine synthetase: glnA (NMBM01240355_0369).
Step 2: L-Glutamine => Carbamoyl phosphate. 2 ATP + L-Glutamine + HCO3- + H2O <=> 2 ADP + Orthophosphate + L-Glutamate + Carbamoyl phosphate (R00575, EC 6.3.5.5). Catalysed by carbamoyl-phosphate synthase large subunit: NMBM01240355_1787; carbamoyl-phosphate synthase small subunit: NMBM01240355_1782.
Step 3: Carbamoyl phosphate => L-Citrulline. Reaction R01398 (argF), as in step 1 of module M00844.
Step 4: L-Citrulline => N-(L-Arginino)succinate. Reaction R01954 (argG), as in step 2 of module M00844.
Step 5: N-(L-Arginino)succinate => L-Arginine. Reaction R01086 (argH), as in step 3 of module M00844.
Step 6: L-Arginine => CO2 + Ammonia. Reaction R13308. No gene is listed for this step.

[Further reactions]
* L-Glutamate <=> Ammonia. L-Glutamate + NAD+ + H2O <=> 2-Oxoglutarate + Ammonia + NADH + H+ (R00243, EC 1.4.1.2). Catalysed by glutamate dehydrogenase: NMBM01240355_1407.
* L-Glutamate <=> Ammonia. L-Glutamate + NADP+ + H2O <=> 2-Oxoglutarate + Ammonia + NADPH + H+ (R00248, EC 1.4.1.4). Catalysed by glutamate dehydrogenase (NADP+): NMBM01240355_1633.
* L-Glutamine => Ammonia. L-Glutamine + H2O <=> L-Glutamate + Ammonia (R00256, EC 6.3.5.5). Catalysed by carbamoyl-phosphate synthase large subunit: NMBM01240355_1787; carbamoyl-phosphate synthase small subunit: NMBM01240355_1782.
* 2-Oxoglutarate => L-Glutamate. L-Alanine + 2-Oxoglutarate <=> Pyruvate + L-Glutamate (R00258, EC 2.6.1.2). Catalysed by alanine-synthesizing transaminase: NMBM01240355_1404.
* 2-Oxoglutarate => L-Glutamate. L-Aspartate + 2-Oxoglutarate <=> Oxaloacetate + L-Glutamate (R00355, EC 2.6.1.1). Catalysed by aspartate aminotransferase: NMBM01240355_0538.

[Compounds on the reference map, across all species]
CO2; Ammonia; L-Glutamate; 2-Oxoglutarate; L-Aspartate; L-Arginine; L-Glutamine; L-Ornithine; Urea; Fumarate; Carbamoyl phosphate; L-Citrulline; N-Acetylornithine; N-Acetyl-L-glutamate; Urea-1-carboxylate; N-Acetyl-L-glutamate 5-semialdehyde; N-(L-Arginino)succinate; N-Acetyl-L-glutamate 5-phosphate; N-Acetyl-L-citrulline; LysW-L-glutamate; LysW-L-glutamyl 5-phosphate; LysW-L-glutamate 5-semialdehyde; LysW-L-ornithine

[Modules complete in this genome]
* Ornithine biosynthesis, glutamate => ornithine (M00028)
* Arginine biosynthesis, ornithine => arginine (M00844)

[Related pathways]
* Citrate cycle (TCA cycle); Pyrimidine metabolism; Alanine, aspartate and glutamate metabolism; Arginine and proline metabolism; D-Amino acid metabolism; Nitrogen metabolism
